Organism: Trichoderma virens Gv29-8. Proteins placed by automatic annotation (unreviewed entries).

Other members. Genes: TRIVIDRAFT_49232 (G9N281)

Pathway: D-xylose degradation (carbohydrate metabolism) in Trichoderma virens Gv29-8.
